RNA biosynthesis > DNA-dependent RNA polymerase (Pol) complexes > Pol I-V shared regulatory components > subunit 7
Oryza sativa ssp. japonica, MapMan bin assignment (PLAZA 5.0)

Identifier: 15.1.6.5
Parent bin: RNA biosynthesis > DNA-dependent RNA polymerase (Pol) complexes > Pol I-V shared regulatory components

Genes assigned to this bin (3):
- LOC4337866 (DNA-directed RNA polymerase V subunit 7)
- LOC4338726 (DNA-directed RNA polymerase II subunit RPB7)
- LOC107278405 (DNA-directed RNA polymerase V subunit 7)
